Thiosulfate disproportionation III (rhodanese)

Organism: Corymbia citriodora
Source: Plant Reactome R-CCI-1119581; GO: sulfur compound metabolic process (GO:0006790)

Inferred computationally, by protein orthology, from the curated rice pathway; names of forms and residue numbers follow that pathway's proteins.

Parent pathway: Inorganic nutrients metabolism

Steps:

Step 1: thiosulfate+hydrogen cyanide->sulfite+thiocyanate
Reaction: HCN + thiosulfate -> H2SO3 + thiocyanate
Compartment: cytosol
Enzyme or catalyst: gene-BT93_L3300, thiosulfate-cyanide sulfurtransferase activity (EC 2.8.1.1)
Where:
  HCN = hydrogen cyanide
  H2SO3 = sulfurous acid

Participating genes (1): gene-BT93_L3300